MapMan bin: Protein biosynthesis > organelle machinery > mitochondrial ribosome > large ribosomal subunit proteome > component mtRPL23
Species: Petunia axillaris
Database: MapMan bin assignment (PLAZA 5.0)
Identifier: 17.7.1.1.22
Parent bin: Protein biosynthesis > organelle machinery > mitochondrial ribosome > large ribosomal subunit proteome

Genes assigned to this bin (1):
- Peaxi162Scf00611g00021
